Methane metabolism - Fodinisporobacter ferrooxydans
KEGG pathway ffe00680
Organism: Fodinisporobacter ferrooxydans (Prokaryotes > Bacteria > Bacilli > Fodinisporobacter)
Derived from the reference map by orthology, which does not show that the pathway is active here.
Only part of this genome's gene assignments is listed here.
Class: Metabolism > Energy metabolism

Serine biosynthesis, glycerate-3P => serine (module M00020, partly present)
Step 1: 3-Phospho-D-glycerate => 3-Phosphonooxypyruvate. 3-Phospho-D-glycerate + NAD+ <=> 3-Phosphonooxypyruvate + NADH + H+ (R01513, EC 1.1.1.95). Catalysed by D-3-phosphoglycerate dehydrogenase / 2-oxoglutarate reductase: serA (LSG31_18605).
Step 2: 3-Phosphonooxypyruvate => O-Phospho-L-serine. O-Phospho-L-serine + 2-Oxoglutarate <=> 3-Phosphonooxypyruvate + L-Glutamate (R04173, EC 2.6.1.52). Catalysed by phosphoserine aminotransferase: serC (LSG31_22790).
Step 3: O-Phospho-L-serine => L-Serine. Reaction R00582.

Formaldehyde assimilation, ribulose monophosphate pathway (module M00345, partly present)
Step 1: D-Ribulose 5-phosphate + Formaldehyde => D-arabino-Hex-3-ulose 6-phosphate. Reaction R05338.
Step 2: D-arabino-Hex-3-ulose 6-phosphate => D-Fructose 6-phosphate. Reaction R05339.
Step 3: D-Fructose 6-phosphate => D-Fructose 1,6-bisphosphate. ATP + D-Fructose 6-phosphate <=> ADP + D-Fructose 1,6-bisphosphate (R00756, EC 2.7.1.11). Catalysed by 6-phosphofructokinase 1: pfkA (LSG31_11135); ATP-dependent phosphofructokinase / diphosphate-dependent phosphofructokinase: LSG31_14275.
Step 4: D-Fructose 1,6-bisphosphate <=> D-Glyceraldehyde 3-phosphate. D-Fructose 1,6-bisphosphate <=> Glycerone phosphate + D-Glyceraldehyde 3-phosphate (R01068, EC 4.1.2.13). Catalysed by fructose-bisphosphate aldolase, class II: fba (LSG31_05040).

Further reactions
* Glycine => L-Serine. 5,10-Methylenetetrahydrofolate + Glycine + H2O <=> Tetrahydrofolate + L-Serine (R00945, EC 2.1.2.1). Catalysed by glycine hydroxymethyltransferase: LSG31_15510.
* 2-Phospho-D-glycerate <=> Phosphoenolpyruvate. 2-Phospho-D-glycerate <=> Phosphoenolpyruvate + H2O (R00658, EC 4.2.1.11). Catalysed by enolase 1/2/3: eno (LSG31_03050).
* Phosphoenolpyruvate => Oxaloacetate. Orthophosphate + Oxaloacetate <=> H2O + Phosphoenolpyruvate + CO2 (R00345, EC 4.1.1.31). Catalysed by phosphoenolpyruvate carboxylase: ppc (LSG31_18015).
* Oxaloacetate => (S)-Malate. (S)-Malate + NAD+ <=> Oxaloacetate + NADH + H+ (R00342, EC 1.1.1.37). Catalysed by malate dehydrogenase: mdh (LSG31_11155).
* (2R)-3-Sulfolactate => 3-Sulfopyruvate. (2R)-3-Sulfolactate + NAD+ <=> 3-Sulfopyruvate + NADH + H+ (R07136, EC 1.1.1.37). Catalysed by malate dehydrogenase: mdh.
* D-Fructose 1,6-bisphosphate => D-Fructose 6-phosphate. D-Fructose 1,6-bisphosphate + H2O <=> D-Fructose 6-phosphate + Orthophosphate (R00762, EC 3.1.3.11). Catalysed by fructose-1,6-bisphosphatase II: glpX (LSG31_04980).
* L-Serine => 5,10-Methylenetetrahydromethanopterin. L-Serine + 5,6,7,8-Tetrahydromethanopterin <=> 5,10-Methylenetetrahydromethanopterin + Glycine + H2O (R09099, EC 2.1.2.1). Catalysed by glycine hydroxymethyltransferase: LSG31_15510.
* 2-Phospho-D-glycerate <=> 3-Phospho-D-glycerate (R01518, EC 5.4.2.11, 5.4.2.12). Catalysed by 2,3-bisphosphoglycerate-independent phosphoglycerate mutase: gpmI (LSG31_03055); 2,3-bisphosphoglycerate-dependent phosphoglycerate mutase: LSG31_20045.
* Formate => CO2. Formate + NAD+ <=> H+ + CO2 + NADH (R00519, EC 1.17.1.9). Catalysed by formate dehydrogenase major subunit: fdhF (LSG31_02710), fdhF (LSG31_05250), fdhF (LSG31_15205).
* Acetyl-CoA => Pyruvate. 2 Reduced ferredoxin + Acetyl-CoA + CO2 + 2 H+ <=> 2 Oxidized ferredoxin + Pyruvate + CoA (R01196, EC 1.2.7.1). Catalysed by pyruvate ferredoxin oxidoreductase gamma subunit: LSG31_08455.
